LPS lipid A biosynthesis in Thermoanaerobacter brockii subsp. finnii Ako-1

Class: Bacterial outer membrane biogenesis. Proteins placed by automatic annotation (unreviewed entries).

Member: glucosamine-1-phosphate N-acetyltransferase (EC 2.3.1.157); UDP-N-acetylglucosamine diphosphorylase (EC 2.7.7.23). Genes: glmU (Thebr_0167, E8UTR3)
  alpha-D-glucosamine 1-phosphate + acetyl-CoA = N-acetyl-alpha-D-glucosamine 1-phosphate + CoA + H(+) [RHEA:13725]
  N-acetyl-alpha-D-glucosamine 1-phosphate + UTP + H(+) = UDP-N-acetyl-alpha-D-glucosamine + diphosphate [RHEA:13509]
